Organism: Rattus norvegicus (translated from human by orthology)
Evidence: text mining, prediction, high-throughput screens or automatic expansion of pathway diagrams; not curated as such by hand

Text-mined or predicted regulation:
- Transcription factors without a cited paper, each regulates transcription of [this gene product]: A0A8I5ZMQ8, Egr1, Ets1, Hnf4a, Mitf [PAZAR, DoRothEA confidence D]

Target: Cmas
Identifier: F7F0E0